Gluconeogenesis in Acidithiobacillus ferrooxidans

Class: Carbohydrate biosynthesis. Proteins placed by automatic annotation (unreviewed entries).

Member: pyruvate, water dikinase (EC 2.7.9.2). Genes: A4H96_12810 (A0A179B8F6), DN052_00360 (A0A2W1KGQ2)
  pyruvate + ATP + H2O = phosphoenolpyruvate + AMP + phosphate + 2 H(+) [RHEA:11364]
Member: glucose-6-phosphate isomerase (EC 5.3.1.9). Genes: pgi (A4H96_08145, A0A179BHJ2), pgi (DN052_10905, A0A2W1KEL9)
  alpha-D-glucose 6-phosphate = beta-D-fructose 6-phosphate [RHEA:11816]
Member: triose-phosphate isomerase (EC 5.3.1.1). Genes: tpiA (A4H96_08790, A0A179BHW6), tpiA (DN052_09505, A0A2W1K2G6)
  D-glyceraldehyde 3-phosphate = dihydroxyacetone phosphate [RHEA:18585]
